L-cysteine biosynthesis in Vreelandella sulfidaeris

Class: Amino-acid biosynthesis. Proteins placed by automatic annotation (unreviewed entries).

Sub-pathway: L-cysteine from L-serine
Step 1 of 2: serine O-acetyltransferase (EC 2.3.1.30). Genes: cysE (DQ400_04505, A0A365TRN3)
  L-serine + acetyl-CoA = O-acetyl-L-serine + CoA [RHEA:24560]
Step 2 of 2: cysteine synthase (EC 2.5.1.47). Genes: DQ400_01725 (A0A365TTV4)
  O-acetyl-L-serine + hydrogen sulfide = L-cysteine + acetate [RHEA:14829]
